Organism: Sequoiadendron giganteum
Source: MapMan bin assignment (PLAZA 5.0)

Genes assigned to this bin (1):
- SEGI_24072

MapMan bin: RNA processing > organelle machinery > RNA modification > C-to-U RNA editing > PPR-type RNA editing factor activities > RNA editing factor (PPME)
Identifier: 16.11.3.3.4.58
Parent bin: RNA processing > organelle machinery > RNA modification > C-to-U RNA editing > PPR-type RNA editing factor activities
